Cellular respiration > tricarboxylic acid cycle > aconitase
Eragrostis curvula, MapMan bin assignment (PLAZA 5.0)

Identifier: 2.3.2
Parent bin: Cellular respiration > tricarboxylic acid cycle

Genes assigned to this bin (7):
EJB05_12284, EJB05_33259, EJB05_45131, EJB05_12293, EJB05_33320, EJB05_12286, EJB05_08090
